Protein translocation > endoplasmic reticulum > co-translational insertion system > SRP (signal recognition particle) complex > component SRP54
Vaccinium macrocarpon, MapMan bin assignment (PLAZA 5.0)

Identifier: 23.3.1.1.5
Parent bin: Protein translocation > endoplasmic reticulum > co-translational insertion system > SRP (signal recognition particle) complex

Genes assigned to this bin (2):
- vmacro16880
- vmacro19006
